Fatty acid beta-oxidation in Halobacteriovorax marinus SJ

Class: Lipid metabolism. Proteins placed by automatic annotation (unreviewed entries).

Member: 3-hydroxyacyl-CoA dehydrogenase (EC 1.1.1.35). Genes: fadB (BMS_1821, E1X1Y3)
  a (3S)-3-hydroxyacyl-CoA + NAD(+) = a 3-oxoacyl-CoA + NADH + H(+) [RHEA:22432]
